Organism: Methanohalophilus halophilus. Proteins placed by automatic annotation (unreviewed entries).

Member: 3-hexulose-6-phosphate synthase (EC 4.1.2.43); 5,6,7,8-tetrahydromethanopterin hydro-lyase (EC 4.2.1.147). Genes: fae-hps (BHR79_02340, A0A1L3Q0Q8)
  D-ribulose 5-phosphate + formaldehyde = D-arabino-hex-3-ulose 6-phosphate [RHEA:25201]
  5,6,7,8-tetrahydromethanopterin + formaldehyde = 5,10-methylenetetrahydromethanopterin + H2O [RHEA:24678]

Pathway: D-ribose 5-phosphate biosynthesis (carbohydrate biosynthesis) in Methanohalophilus halophilus.
